Organism: Halomonas beimenensis. Proteins placed by automatic annotation (unreviewed entries).

Sub-pathway: GDP-alpha-D-mannose from alpha-D-mannose 1-phosphate (GTP route)
Step 1 of 1: mannose-1-phosphate guanylyltransferase (EC 2.7.7.13). Genes: manC (BEI_1692, A0A291P746)
  alpha-D-mannose 1-phosphate + GTP + H(+) = GDP-alpha-D-mannose + diphosphate [RHEA:15229]

Pathway: GDP-alpha-D-mannose biosynthesis (nucleotide-sugar biosynthesis) in Halomonas beimenensis.
